Pathway: Phenylalanine, tyrosine and tryptophan biosynthesis - Rhodoferax lithotrophicus
KEGG pathway rlh00400
Organism: Rhodoferax lithotrophicus (Prokaryotes > Bacteria > Betaproteobacteria > Rhodoferax)
Genes are placed on KEGG's reference pathway by orthology. The organism may not use every step.
Only part of this genome's gene assignments is listed here.
Class: Metabolism > Amino acid metabolism

## Phenylalanine biosynthesis, chorismate => phenylpyruvate => phenylalanine (module M00024, complete in this genome)
(1) Chorismate <=> Prephenate (R01715, EC 5.4.99.5). Catalysed by chorismate mutase / prephenate dehydratase: MIZ03_1453.
(2) Prephenate => Phenylpyruvate. Prephenate <=> Phenylpyruvate + H2O + CO2 (R01373, EC 4.2.1.51). Catalysed by chorismate mutase / prephenate dehydratase: MIZ03_1453.
(3) Phenylpyruvate <=> L-Phenylalanine. Reaction R00694.

## Further reactions
Phosphoenolpyruvate + D-Erythrose 4-phosphate => 2-Dehydro-3-deoxy-D-arabino-heptonate 7-phosphate. Phosphoenolpyruvate + D-Erythrose 4-phosphate + H2O <=> 2-Dehydro-3-deoxy-D-arabino-heptonate 7-phosphate + Orthophosphate (R01826, EC 2.5.1.54). Catalysed by 3-deoxy-7-phosphoheptulonate synthase: MIZ03_0273.
Shikimate => Shikimate 3-phosphate. ATP + Shikimate <=> ADP + Shikimate 3-phosphate (R02412, EC 2.7.1.71). Catalysed by shikimate kinase: MIZ03_3569.
Chorismate => Anthranilate. Chorismate + Ammonia <=> Anthranilate + Pyruvate + H2O (R00985, EC 4.1.3.27). Catalysed by anthranilate synthase component I: MIZ03_4276.
Chorismate => Anthranilate. Chorismate + L-Glutamine <=> Anthranilate + Pyruvate + L-Glutamate (R00986, EC 4.1.3.27). Catalysed by anthranilate synthase component I: MIZ03_4276.
L-Arogenate => L-Phenylalanine. L-Arogenate <=> L-Phenylalanine + H2O + CO2 (R00691, EC 4.2.1.51). Catalysed by chorismate mutase / prephenate dehydratase: MIZ03_1453.

## Modules complete in this genome
Shikimate pathway, phosphoenolpyruvate + erythrose-4P => chorismate (M00022)
Tryptophan biosynthesis, chorismate => tryptophan (M00023)
Phenylalanine biosynthesis, chorismate => phenylpyruvate => phenylalanine (M00024)
Tyrosine biosynthesis, chorismate => HPP => tyrosine (M00025)
